One subsystem of 1307414.3 (emmamglass/ProbioticsAndWomensHealth), a genome-scale metabolic model of Vibrio injensis: 14 reactions and 22 genes.
The model file names no subsystems; reactions are grouped by the subsystem or pathway that their identifiers have in BiGG, VMH, KEGG or MetaCyc, so a group may be only a fragment of its pathway.
The model names genes by KEGG entries, such as van:VAA_01033. These are probably homologs, not this organism's own genes.

reaction | equation | compartment | EC | gene rule | PMID
Protein-N(pai)-phosphohistidine:sugar N(pai)-phosphotransferase | Sorbitol + Protein N-pros-phosphohistidine <=> D-mannitol-1-phosphate + Protein histidine | cytosol | 2.7.1.69 | van:VAA_01033 or vau:VANGNB10_cII0292 or vau:VANGNB10_cII0285 or van:VAA_01035 or van:VAA_01030 or van:VAA_01029 | -
D-sorbitol-6-phosphate:NAD 2-oxidoreductase | NAD + D-mannitol-1-phosphate <=> NADH + H+ + D-fructose-6-phosphate | cytosol | 1.1.1.140 | saly:E8E00_06970 | -
D-Mannitol-1-Phosphate:Nad+ 5-Oxidoreductase | NAD + D-mannitol-1-phosphate <=> NADH + H+ + 6-O-phosphonato-beta-D-fructofuranose | cytosol | 1.1.1.140 | vdb:AL552_10260 | -
ATP:D-fructose 6-phosphotransferase | ATP + D-Fructose <=> ADP + H+ + 6-O-phosphonato-beta-D-fructofuranose | cytosol | 2.7.1.1, 2.7.1.4 | vfl:AL536_11620 | -
Protein-N(pai)-phosphohistidine:sugar N(pai)-phosphotransferase | D-Fructose + Protein N-pros-phosphohistidine <=> D-fructose-1-phosphate + Protein histidine | cytosol | 2.7.1.69 | proc:Ptc2401_00376 or vfl:AL536_04250 or chj:NCTC10426_01393 | -
D-Fructose 1-phosphate D-glyceraldehyde-3-phosphate-lyase | D-fructose-1-phosphate <=> D-Glyceraldehyde + Glycerone-phosphate | cytosol | 4.1.2.13 | van:VAA_00184 | -
L-Fuculose-1-Phosphate Lactaldehyde-Lyase | L-Fuculose1-phosphate <=> L-Lactaldehyde + Glycerone-phosphate | cytosol | 4.1.2.17 | mok:Metok_0014 | -
ATP:D-glyceraldehyde 3-phosphotransferase | ATP + D-Glyceraldehyde <=> ADP + H+ + Glyceraldehyde3-phosphate | cytosol | 2.7.1.28 | lef:LJPFL01_3757 | -
Fructose-1-Phosphate Kinase | ATP + D-fructose-1-phosphate <=> ADP + H+ + D-fructose-1,6-bisphosphate | cytosol | 2.7.1.56 | vfl:AL536_04245 | -
Protein-N(pai)-phosphohistidine:sugar N(pai)-phosphotransferase | D-Mannitol + Protein N-pros-phosphohistidine <=> 1-O-phosphonato-D-mannitol + Protein histidine | cytosol | 2.7.1.69 | dat:HRM2_08670 or vcz:VAB027_1089 | -
Protein-N(pai)-phosphohistidine:sugar N(pai)-phosphotransferase | beta-D-Mannose + Protein N-pros-phosphohistidine <=> D-mannose-6-phosphate + Protein histidine | cytosol | 2.7.1.69 | lzh:D1B17_12095 | -
D-Mannose 6-phosphate 1,6-phosphomutase | D-Mannose1-phosphate <=> D-mannose-6-phosphate | cytosol | 5.4.2.8 | vfu:vfu_B01099 | -
D-Allose-6-Phosphate Aldose-Ketose-Isomerase | D-Allose 6-phosphate <=> Allulose 6-phosphate | cytosol | 5.3.1.- | pcay:FRD00_24375 | -
beta-D-Fructan fructohydrolase | Levan + H2O <=> D-Fructose | cytosol | 3.2.1.80 | meku:HUW50_15545 | -

Genes: van:VAA_00184, van:VAA_01033, vau:VANGNB10_cII0292, vau:VANGNB10_cII0285, van:VAA_01035, van:VAA_01030, van:VAA_01029, lef:LJPFL01_3757, vfl:AL536_04245, pcay:FRD00_24375, proc:Ptc2401_00376, vfl:AL536_04250, chj:NCTC10426_01393, vfu:vfu_B01099, dat:HRM2_08670, vcz:VAB027_1089, mok:Metok_0014, saly:E8E00_06970, meku:HUW50_15545, lzh:D1B17_12095, vdb:AL552_10260, vfl:AL536_11620

Subsystem: Fructose and mannose metabolism